FMN biosynthesis in Pseudoclavibacter terrae

Class: Cofactor biosynthesis. Proteins placed by automatic annotation (unreviewed entries).

Sub-pathway: FMN from riboflavin (ATP route)
Step 1 of 1: riboflavin kinase (EC 2.7.1.26); FAD synthase (EC 2.7.7.2). Genes: F8O03_05580 (A0A7J5B743)
  riboflavin + ATP = FMN + ADP + H(+) [RHEA:14357]
  FMN + ATP + H(+) = FAD + diphosphate [RHEA:17237]
